Cytoskeleton organisation > actin and tubulin folding > CCT chaperonin folding complex > subunit beta (CCT2)
Oryza sativa Japonica Group, MapMan bin assignment (MapMan store resource 541)

Identifier: 20.3.1.2
Parent bin: Cytoskeleton organisation > actin and tubulin folding > CCT chaperonin folding complex

Genes assigned to this bin (2):
- LOC4339570 (T-complex protein 1 subunit beta)
- LOC4333462 (T-complex protein 1 subunit beta)
